# Polyketide sugar unit biosynthesis - Escherichia fergusonii
KEGG pathway efe00523
Organism: Escherichia fergusonii (Prokaryotes > Bacteria > Enterobacteria > Escherichia)
Projected from a reference pathway through KEGG orthologs, so not all of it need apply to this organism.
Class: Metabolism > Metabolism of terpenoids and polyketides

dTDP-L-Rha biosynthesis, Glc-1P => dTDP-L-Rha (module M00793, partly present):
(1) D-Glucose 1-phosphate => dTDP-glucose. dTTP + D-Glucose 1-phosphate <=> Diphosphate + dTDP-glucose (R02328, EC 2.7.7.24). Catalysed by glucose-1-phosphate thymidylyltransferase: rffH (EFER_3715).
(2) dTDP-glucose => dTDP-4-oxo-6-deoxy-D-glucose. dTDP-glucose <=> dTDP-4-oxo-6-deoxy-D-glucose + H2O (R06513, EC 4.2.1.46). Catalysed by dTDP-glucose 4,6-dehydratase: rffG (EFER_3716).
(3) dTDP-4-oxo-6-deoxy-D-glucose => dTDP-4-dehydro-beta-L-rhamnose. Reaction R06514. No gene is listed for this step.
(4) dTDP-4-dehydro-beta-L-rhamnose => dTDP-L-rhamnose. Reaction R02777. No gene is listed for this step.

Compounds on the reference map, across all species:
D-Glucose 1-phosphate; dTDP-4-dehydro-beta-L-rhamnose; dTDP-glucose; dTDP-6-deoxy-beta-L-talose; dTDP-L-rhamnose; dTDP-4-amino-4,6-dideoxy-D-glucose; dTDP-D-glucuronate; dTDP-3,4-dioxo-2,6-dideoxy-D-glucose; dTDP-D-fucose; dTDP-4-dimethylamino-4,6-dideoxy-5-C-methyl-D-allose; dTDP-4-oxo-5-C-methyl-L-rhamnose; dTDP-4-amino-4,6-dideoxy-5-C-methyl-D-allose; dTDP-4-oxo-6-deoxy-D-glucose; dTDP-3-oxo-6-deoxy-D-glucose; dTDP-3-oxo-4,6-dideoxy-D-glucose; dTDP-3-amino-3,4,6-trideoxy-D-glucose; dTDP-D-desosamine; dTDP-6-deoxy-D-allose; dTDP-3-methyl-4-oxo-2,6-dideoxy-L-allose; dTDP-L-mycarose; Maltol; dTDP-L-megosamine; dTDP-L-olivose; dTDP-L-oleandrose; dTDP-4-oxo-2,6-dideoxy-D-glucose; dTDP-3-amino-3,6-dideoxy-D-glucose; dTDP-4-oxo-6-deoxy-D-allose; dTDP-4-oxo-2,6-dideoxy-L-mannose; dTDP-4-oxo-2,6-dideoxy-D-allose; dTDP-D-mycaminose; dTDP-3-amino-2,3,6-trideoxy-4-keto-D-glucose; dTDP-5-dimethyl-L-lyxose; dTDP-3-oxo-2,6-dideoxy-D-glucose; dTDP-2,6-dideoxy-D-kanosamine; dTDP-D-angolosamine; dTDP-4-oxo-2,3,6-trideoxy-D-glucose; dTDP-4-amino-2,3,4,6-tetradeoxy-D-glucose; dTDP-D-forosamine; dTDP-3-methyl-4-oxo-2,6-dideoxy-D-glucose; dTDP-3-amino-3,6-dideoxy-alpha-D-galactopyranose; dTDP-3-dimethylamino-3,6-dideoxy-alpha-D-galactopyranose; dTDP-3-dehydro-6-deoxy-alpha-D-galactopyranose; dTDP-3-acetamido-3,6-dideoxy-alpha-D-galactopyranose; dTDP-alpha-D-fucofuranose; dTDP-3-O-methyl-4-oxo-2,6-dideoxy-L-mannose; dTDP-3-N,N-dimethylamino-2,3,6-trideoxy-4-keto-D-glucose; dTDP-3-N,N-dimethylamino-4-oxo-2,3,6-trideoxy-L-allose; dTDP-4-hydroxyamino-4,6-dideoxy-alpha-D-glucose; dTDP-4-deoxy-4-thio-alpha-D-digitoxose; dTDP-3-O-methyl-beta-L-rhamnose; dTDP-4-oxo-alpha-D-xylose; dTDP-4-oxo-2-deoxy-alpha-D-pentos-2-ene; dTDP-4-oxo-2-deoxy-beta-L-xylose; dTDP-4-amino-2,4-dideoxy-beta-L-xylose; dTDP-4-methylamino-2,4-dideoxy-beta-L-xylose; dTDP-4-ethylamino-3-O-methyl-2,4-dideoxy-L-threo-pentopyranose; dTDP-3-methyl-4-oxo-alpha-D-ribopyranose; dTDP-madurosamine

Related pathways:
  Novobiocin biosynthesis; Amino sugar and nucleotide sugar metabolism; Streptomycin biosynthesis
